A KEGG organism pathway
Organism: Rickettsia slovaca D-CWPP (Prokaryotes > Bacteria > Alphaproteobacteria > Rickettsia)
The steps and any description are KEGG's general ones. This genome's genes are matched to them by orthology.

[Reactions]
Cyclohexane-1-carboxylate => trans-4-Hydroxycyclohexanecarboxylate. Cyclohexane-1-carboxylate + 2 Reduced ferredoxin + Oxygen + 2 H+ <=> trans-4-Hydroxycyclohexanecarboxylate + 2 Oxidized ferredoxin + H2O (R13327, EC 1.14.15.40). Catalysed by ferredoxin, 2Fe-2S: MC3_01495.
Acetoacetyl-CoA => Acetyl-CoA. 2 Acetyl-CoA <=> CoA + Acetoacetyl-CoA (R00238, EC 2.3.1.9). Catalysed by acetyl-CoA C-acetyltransferase: MC3_06360.

Name of this pathway: Benzoate degradation - Rickettsia slovaca D-CWPP
KEGG pathway rsw00362
Class: Metabolism > Xenobiotics biodegradation and metabolism
